Protein homeostasis > ubiquitin-proteasome system > ubiquitin-fold protein deconjugation > UFM deconjugation > UFM1-specific protease
Erigeron canadensis, MapMan bin assignment (PLAZA 5.0)

Identifier: 19.2.3.4.1
Parent bin: Protein homeostasis > ubiquitin-proteasome system > ubiquitin-fold protein deconjugation > UFM deconjugation

Genes assigned to this bin (1):
- ECA246G4586
